FMN biosynthesis in Zoogloea ramigera

Class: Cofactor biosynthesis. Proteins placed by automatic annotation (unreviewed entries).

Sub-pathway: FMN from riboflavin (ATP route)
Step 1 of 1: riboflavin kinase (EC 2.7.1.26); FAD synthase (EC 2.7.7.2). Genes: ZRA01_11060 (A0A4Y4CUV8)
  riboflavin + ATP = FMN + ADP + H(+) [RHEA:14357]
  FMN + ATP + H(+) = FAD + diphosphate [RHEA:17237]
